A KEGG organism pathway
Organism: Weissella sagaensis (Prokaryotes > Bacteria > Bacilli > Weissella)
Derived from the reference map by orthology, which does not show that the pathway is active here.
Only part of this genome's gene assignments is listed here.

[Reactions]
  1,2-Diacyl-sn-glycerol => Phosphatidate. ATP + 1,2-Diacyl-sn-glycerol <=> ADP + Phosphatidate (R02240, EC 2.7.1.107). Catalysed by diacylglycerol kinase (ATP): AB9G37_04335.
  sn-Glycerol 3-phosphate => CDP-glycerol. CTP + sn-Glycerol 3-phosphate <=> Diphosphate + CDP-glycerol (R00856, EC 2.7.7.39). Catalysed by glycerol-3-phosphate cytidylyltransferase: tagD (AB9G37_04055).
  CDP-diacylglycerol => Phosphatidylglycerophosphate. CDP-diacylglycerol + sn-Glycerol 3-phosphate <=> CMP + Phosphatidylglycerophosphate (R01801, EC 2.7.8.5). Catalysed by CDP-diacylglycerol---glycerol-3-phosphate 3-phosphatidyltransferase: pgsA (AB9G37_04180).
  Phosphatidylglycerol => Cardiolipin. 2 Phosphatidylglycerol <=> Cardiolipin + Glycerol (R07390, EC 2.7.8.-). Catalysed by cardiolipin synthase A/B: cls (AB9G37_04780).

Name of this pathway: Glycerophospholipid metabolism - Weissella sagaensis
KEGG pathway wsa00564
Class: Metabolism > Lipid metabolism
